A KEGG organism pathway
Organism: Marinimicrobium sp. C6131 (Prokaryotes > Bacteria > other Gammaproteobacteria > Marinimicrobium)
Projected from a reference pathway through KEGG orthologs, so not all of it need apply to this organism.

Reactions
* Urea => Urea-1-carboxylate. ATP + Urea + HCO3- <=> ADP + Orthophosphate + Urea-1-carboxylate (R00774, EC 6.3.4.6). Catalysed by urea/guanidine carboxylase: uca (OOT55_10280), uca (OOT55_17465).
* Urea-1-carboxylate => CO2. Urea-1-carboxylate + H2O <=> 2 CO2 + 2 Ammonia (R00005, EC 3.5.1.54). Catalysed by allophanate hydrolase: atzF (OOT55_17470).
* ATP + Guanidine + HCO3- <=> ADP + Orthophosphate + Carboxyguanidine (R13626, EC 6.3.4.26). Catalysed by urea/guanidine carboxylase: uca.
* Carboxyguanidine + H2O <=> Urea-1-carboxylate + Ammonia (R13628, EC 3.5.1.140). Catalysed by carboxyguanidine deiminase: OOT55_10290; carboxyguanidine deiminase: OOT55_10285.

This pathway is Atrazine degradation - Marinimicrobium sp. C6131.
KEGG pathway mke00791
Class: Metabolism > Xenobiotics biodegradation and metabolism
